Coenzyme F0 biosynthesis in Candidatus Nitrosotenuis uzonensis

Class: Cofactor biosynthesis. Proteins placed by automatic annotation (unreviewed entries).

Member: 5-amino-6-(D-ribitylamino)uracil--L-tyrosine 4-hydroxyphenyl transferase (EC 2.5.1.147). Genes: cofH (NITUZ_30043, V6ARI3)
  5-amino-6-(D-ribitylamino)uracil + L-tyrosine + S-adenosyl-L-methionine = 5-amino-5-(4-hydroxybenzyl)-6-(D-ribitylimino)-5,6-dihydrouracil + 2-iminoacetate + 5'-deoxyadenosine + L-methionine + H(+) [RHEA:55200]
Member: 7,8-didemethyl-8-hydroxy-5-deazariboflavin synthase (EC 4.3.1.32). Genes: cofG (NITUZ_30044, V6ARS0)
  5-amino-5-(4-hydroxybenzyl)-6-(D-ribitylimino)-5,6-dihydrouracil + S-adenosyl-L-methionine = 7,8-didemethyl-8-hydroxy-5-deazariboflavin + 5'-deoxyadenosine + L-methionine + NH4(+) + H(+) [RHEA:55204]
